7,8-dihydroneopterin triphosphate biosynthesis in Neobacillus mesonae

Class: Cofactor biosynthesis. Proteins placed by automatic annotation (unreviewed entries).

Sub-pathway: 7,8-dihydroneopterin triphosphate from GTP
Step 1 of 1: GTP cyclohydrolase I (EC 3.5.4.16). Genes: folE (CHR53_18875, A0A3Q9QY88)
  GTP + H2O = 7,8-dihydroneopterin 3'-triphosphate + formate + H(+) [RHEA:17473]
